EMBL GEMs Bordetella pertussis Tohama I, a genome-scale metabolic model of Bordetella pertussis Tohama I: subsystems with one or two reactions
The model file names no subsystems; reactions are grouped by the subsystem or pathway that their identifiers have in BiGG, VMH, KEGG or MetaCyc, so a group may be only a fragment of its pathway.

Benzoate degradation
- CoA + 3-Oxoadipyl-CoA -> Acetyl-CoA + Succinyl-CoA in the cytosol. 3-oxoadipyl-CoA thiolase (EC 2.3.1.174), encoded by NP_880725.1 or NP_881363.1.

Urea cycle and metabolism of amino groups
- 4-Aminobutanal + H2O + NADP+ -> 4-Aminobutanoate + 2 H+ + NADPH in the cytosol. 4-Aminobutyraldehyde:NAD+ oxidoreductase (EC 1.2.1.3), encoded by NP_880809.1 or NP_882040.1.

Aminosugars metabolism
- N-Acetyl-D-glucosamine 6-phosphate <-> N-Acetyl-D-glucosamine 1-phosphate in the cytosol. Phosphoacetylglucosamine mutase (EC 5.4.2.3), no gene assigned.

Nucleotides and nucleic acids
- ATP + Deoxycytidine -> ADP + DCMP + H+ in the cytosol. Deoxycytidine kinase (EC 2.7.1.145, 2.7.1.213, 2.7.1.74), no gene assigned.

Purine synthesis
- Adenosine + GTP -> AMP + GDP + H+ in the cytosol. Adenosine kinase, encoded by NP_881569.1.
- Adenosine + DGTP -> AMP + DGDP + H+ in the cytosol. Adenosine kinase, encoded by NP_881569.1.

Coenzymes and prosthetic groups
- 5-amino-1-(5-phospho-D-ribosyl)imidazole + H2O -> 4-Amino-5-hydroxymethyl-2-methylpyrimidine + Glycolaldehyde + 0.5 O2 + Phosphate in the cytosol. 4 amino 5 hydroxymethyl 2 methylpyrimidine synthetase, no gene assigned.

Purine metabolism (De novo)
- 5-amino-1-(5-phospho-D-ribosyl)imidazole + ATP + CO2 + H2O -> 5-amino-1-(5-phospho-D-ribosyl)imidazole-4-carboxylate + ADP + 2 H+ + Phosphate in the cytosol. Phosphoribosylaminoimidazole carboxylase  ATP dependent, encoded by NP_880261.1 and NP_880262.1.

Stickland Reaction
- 2-Oxoglutarate + D-Alanine <-> D-Glutamate + Pyruvate in the cytosol. D-alanine transaminase (EC 2.6.1.21), encoded by NP_879006.1.

Glycerolipid metabolism
- D-Glyceraldehyde + H+ + NADPH -> Glycerol + NADP+ in the cytosol. Alcohol dehydrogenase  glycerol  NADP (EC 1.1.1.72), encoded by NP_879824.1.
- D-Glyceraldehyde + H2O + NAD+ -> (R)-Glycerate + 2 H+ + NADH in the cytosol. D-Glyceraldehyde dehydrogenase (EC 1.2.1.3), encoded by NP_879322.1 or NP_880809.1 or NP_882040.1.

1 2 Propanediol Catabolism
- H+ + NADH + Propanal <-> NAD+ + 1-Propanol in the cytosol. Alcohol dehydrogenase Propanal (EC 1.1.1.202), encoded by NP_881418.1.
- CoA + NAD+ + Propanal <-> H+ + NADH + Propanoyl-CoA in the cytosol. Methylmalonate-semialdehyde dehydrogenase (propanol) (EC 1.2.1.87), encoded by NP_880345.1.

Redox Metabolism
- Formaldehyde + H2O + NAD+ -> Formate + 2 H+ + NADH in the cytosol. Aldehyde dehydrogenase  formaldehyde  NAD (EC 1.2.1.46), encoded by NP_879322.1 or NP_881225.1.

Sulfur metabolism
- Aminoacetaldehyde + H2O + NAD+ -> Glycine + 2 H+ + NADH in the cytosol. Aminoacetaldehyde oxidation, encoded by NP_880809.1 or NP_882040.1.
- 5 H+ + 3 NADPH + Sulfite -> 3 H2O + Hydrogen sulfide + 3 NADP+ in the cytosol. Sulfite reductase (NADPH2) (EC 1.8.1.2), encoded by NP_879982.1 and NP_881958.1.

Ubiquinone Biosynthesis
- 2-Demethylmenaquinone 8 + S-Adenosyl-L-methionine + H+ -> S-Adenosyl-L-homocysteine + Menaquinol 8 in the cytosol. S-adenosylmethione:2-demthylmenaquinone methyltransferase (menaquinone 8), encoded by NP_882335.1.

Alternate Carbon and Nitrogen source, Amines and Polyamines Metabolism
- Betaine aldehyde + H2O + NADP+ -> Glycine betaine + 2 H+ + NADPH in the cytosol. Betaine-aldehyde dehydrogenase (EC 1.2.1.8), no gene assigned.

Other Amino Acid Metabolism
- Choline + NAD+ -> Betaine aldehyde + H+ + NADH in the cytosol. Choline dehydrogenase (EC 1.1.1.1), encoded by NP_881418.1.
- L-Alanine + Reduced glutathione -> Cys-Gly + 5 L Glutamyl L alanine in the cytosol. G glutamyltransferase (EC 2.3.2.2), encoded by NP_879137.1 and NP_881624.1.

cyanophycin metabolism
- 2 H2O + Cyanophycin (multi-Larginyl-poli [L--aspartic acid]) polimer (n+2) -> L-Arginine + L-Aspartate + Cyanophycin (multi-Larginyl-poli [L--aspartic acid]) polimer (n) in the cytosol. Cyanophycinase, no gene assigned.
- L-Arginine + L-Aspartate + 2 ATP + Cyanophycin (multi-Larginyl-poli [L--aspartic acid]) polimer (n) -> 2 ADP + 2 H+ + 2 Phosphate + Cyanophycin (multi-Larginyl-poli [L--aspartic acid]) polimer (n+2) in the cytosol. Cyanophycin sinthetase, encoded by NP_880453.1.

Purine metabolism
- ATP + Deoxyadenosine -> ADP + DAMP + H+ in the cytosol. Deoxyadenosine kinase (EC 2.7.1.76), no gene assigned.
- ATP + Deoxyguanosine -> ADP + DGMP + H+ in the cytosol. Deoxyguanosine kinase (EC 2.7.1.113, 2.7.1.145, 2.7.1.74), no gene assigned.

Pyrimidine metabolism
- CTP + H+ + H2O -> Ammonium + UTP in the cytosol. DCTP deaminase (EC 3.5.4.13), encoded by NP_879075.1.
- H+ + IDP + Phosphoenolpyruvate -> ITP + Pyruvate in the cytosol. Pyruvate kinase(5) (EC 2.7.1.40), no gene assigned.

Phenylacetyl-CoA pathway
- CoA + 2 H2O + 1,2-Dihydroxy-1,2-dihydrophenylacetyl-CoA -> (3S)-3-Hydroxyadipyl-CoA + Acetyl-CoA + H+ + H2 in the cytosol. 1,2-Dihydroxy-1,2-dihydrophenylacetyl-CoA Hydratase/Isomerase/Ketothiolase complex, encoded by NP_878941.1 and NP_881290.1 and NP_881363.1.

Pyrimidine catabolism
- 5,6-dihydrouracil + H2O -> H+ + N-Carbamoyl-beta-alanine in the cytosol. Dihydropyrimidinase (5,6-dihydrouracil) (EC 3.5.2.2), no gene assigned.
- 2 H+ + H2O + N-Carbamoyl-beta-alanine -> Beta-Alanine + CO2 + Ammonium in the cytosol. B-ureidopropionase (EC 3.5.1.6), encoded by NP_880557.1.

Riboflavin metabolism
- GTP + 3 H2O -> Formate + 2 H+ + Diphosphate + 2 5 Diamino 6 hydroxy 4 5 phosphoribosylamino pyrimidine in the cytosol. GTP cyclohydrolase II, encoded by NP_882003.1.
- H+ + H2O + 2 5 Diamino 6 hydroxy 4 5 phosphoribosylamino pyrimidine -> 5-Amino-6-(5'-phosphoribosylamino)uracil + Ammonium in the cytosol. Diaminohydroxyphosphoribosylaminopyrimidine deaminase, encoded by NP_881528.1.

Fatty Acid Metabolism
- ATP + 9 CoA + 8 FAD + 8 H2O + 8 NAD+ + Octadecanoate (n-C18:0) -> 9 Acetyl-CoA + AMP + 8 FADH2 + 8 H+ + 8 NADH + Diphosphate in the cytosol. Fatty acid oxidation (octadecanoate), no gene assigned.
- H2O + Phosphatidyl 1D myo inositol -> 1,2-Diacyl-sn-glycerol (dihexadecanoyl, n-C16:0) + H+ + 1D-myo-Inositol 1-phosphate in the cytosol. PLCD, encoded by NP_880975.1.

Fructose and mannose metabolism
- D-Fructose 1-phosphate <-> Dihydroxyacetone phosphate + D-Glyceraldehyde in the cytosol. D Fructose 1 phosphate D glyceraldehyde 3 phosphate lyase (EC 4.1.2.13), encoded by NP_880254.1.

Methane metabolism
- Formate + NAD+ -> CO2 + NADH in the cytosol. Formate dehydrogenase (EC 1.2.1.2), encoded by NP_880248.1.

Wood Ljungadhl Pathway
- CO2 + H+ + Ferredoxin (reduced form 4:2) -> Formate + Ferredoxin (oxidized form 4:2) in the cytosol. Formate Dehydrogenase(Ferredoxin dependent), encoded by NP_879294.1.

Energy Metabolism
- 2 Fe3+ [extracellular space] + Ubiquinol [cytosol] -> 2 Fe2+ [extracellular space] + 2 H+ [extracellular space] + Ubiquinone [cytosol]. Quinon:iron(III) oxidoreductase, no gene assigned.
- 3 H+ [cytosol] + NADH [cytosol] + Ubiquinone [cytosol] -> NAD+ [cytosol] + 2 H+ [extracellular space] + Ubiquinol [cytosol]. NADH dehydrogenase, encoded by NP_879656.1.

Membrane bioenergetics
- FMN + H+ + NADPH -> NADP+ + Flavin mononucleotide reduced in the cytosol. FMN reductase  NADPH dependent, no gene assigned.

Glycolysis
- FAD [cytosol] + D-Gluconate [periplasm] <-> FADH2 [cytosol] + 2-Dehydro-D-gluconate [periplasm]. GADktpp (EC 1.1.99.3), no gene assigned.

Membrane Metabolism
- 5 L Glutamyl L alanine -> L-Alanine + 5-Oxoproline in the cytosol. GGLUCT2, no gene assigned.

Putative Transporters
- D-Glucarate [extracellular space] + H+ [extracellular space] <-> D-Glucarate [cytosol] + H+ [cytosol]. D-glucarate transport via proton symport, reversible, no gene assigned.

Glutathione metabolism
- 2 Reduced glutathione + Hydrogen peroxide -> Oxidized glutathione + 2 H2O in the cytosol. Glutathione peridoxase (EC 1.11.1.9), encoded by NP_880068.1.
- ATP + 2 H2O + 5-Oxoproline -> ADP + L-Glutamate + H+ + Phosphate in the cytosol. 5-Oxoproline amidohydrolase (ATP-hydrolysing) (ir) (EC 3.5.2.9), encoded by NP_879633.1 or NP_880582.1.

Terpenoid backbone biosynthesis
- Hydroxymethylglutaryl CoA -> Acetoacetate + Acetyl-CoA in the cytosol. Hydroxymethylglutaryl-CoA lyase (EC 4.1.3.4), encoded by NP_879404.1 or NP_882199.1.

Channel-type facilitator
- Potassium [cytosol] + H+ [extracellular space] -> H+ [cytosol] + Potassium [extracellular space]. Potassium transport out via proton antiport, encoded by NP_880408.1 or NP_880410.1 or NP_880412.1.

Polyprenyl Metabolism
- 2-C-methyl-D-erythritol 2,4-cyclodiphosphate + H+ -> 1-hydroxy-2-methyl-2-(E)-butenyl 4-diphosphate + H2O in the cytosol. 2C-methyl-D-erythritol 2,4 cyclodiphosphate dehydratase, encoded by NP_880847.1.

Inositol Metabolism
- CoA + Malonate semialdehyde + NAD+ -> Acetyl-CoA + CO2 + NADH in the cytosol. Methylmalonate-semialdehyde dehydrogenase (malonic semialdehyde) (EC 1.2.1.27), encoded by NP_880345.1.

Propanoate metabolism
- CoA + NAD+ + (S)-Methylmalonate semialdehyde -> CO2 + NADH + Propanoyl-CoA in the cytosol. (S)-Methylmalonate semialdehyde:NAD+ oxidoreductase (CoA-propanoylating) (EC 1.2.1.27), encoded by NP_880345.1 or NP_881046.1.

Sugar Metabolism
- Maltoheptaose -> Maltooligosyltrehalose in the cytosol. MOTS, encoded by NP_880083.1.
- H2O + Maltooligosyltrehalose -> Maltopentaose + Trehalose in the cytosol. MOTH, no gene assigned.

NAD Metabolism
- ATP + Deamino-NAD+ + L-Glutamine + H2O -> AMP + L-Glutamate + H+ + NAD+ + Diphosphate in the cytosol. Nicotinate-mononucleotide adenylyltransferase (EC 6.3.5.1), encoded by NP_881308.1 or NP_881477.1.
- H2O + NMN -> Phosphate + N Ribosylnicotinamide C11H15N2O5 in the cytosol. Nicotinamide ribonucleotide phosphohydrolase (EC 3.1.3.5), no gene assigned.

Biomass and maintenance functions
- ATP + H2O -> ADP + H+ + Phosphate in the cytosol. Nucleoside-triphosphatase (ATP) (EC 3.6.4.9), encoded by NP_879861.1 or NP_881126.1 or NP_881301.1.
- ATP + H2O -> ADP + H+ + Phosphate in the cytosol. ATP maintenance requirement (EC 3.6.1.15, 3.6.1.3, 3.6.1.5), spontaneous (no gene).

Gluconeogenesis
- H+ + Pyruvate + Lipoamide -> CO2 + S-Acetyldihydrolipoamide in the cytosol. Pyruvate dehydrogenase (lipoamide) (EC 1.2.4.1), encoded by NP_879787.1.
- CoA + S-Acetyldihydrolipoamide <-> Acetyl-CoA + Dihydrolipoamide in the cytosol. Pyruvate dehydrogenase (dihydrolipoamide) reversible (EC 2.3.1.12), encoded by NP_879788.1.

Phenylalanine metabolism
- H2 + O2 + Phenylacetyl-CoA -> 1,2-Dihydroxy-1,2-dihydrophenylacetyl-CoA in the cytosol. Phenylacetyl-CoA oxygenase/reductase, encoded by NP_879969.1 and NP_881293.1 and NP_881294.1 and NP_881295.1 and NP_881296.1.

Respiration
- ATP + Diphosphate -> ADP + Inorganic triphosphate in the cytosol. Polyphosphate kinase, encoded by NP_879856.1.

Vitamin B6 metabolism
- O2 + Pyridoxine -> Hydrogen peroxide + Pyridoxal in the cytosol. Pyridoxine oxidase (EC 1.4.3.5), encoded by NP_881799.1.

Oxidoreduction of electron transfer metabolites
- H+ + NADPH + Succinyl-CoA <-> CoA + NADP+ + Succinic semialdehyde in the cytosol. Succinyl-coA reductase (NADPH) (EC 1.2.1.76), encoded by NP_880652.1.

SUCC transport
- ATP [cytosol] + H2O [cytosol] + Succinate [extracellular space] -> ADP [cytosol] + H+ [cytosol] + Phosphate [cytosol] + Succinate [cytosol]. Succinate transport via ABC system, encoded by NP_880562.1.

Cofactor and Prosthetic Group Metabolism
- Hydrogen peroxide + Reduced thioredoxin -> 2 H2O + Oxidized thioredoxin in the cytosol. Hydrogen peroxide reductase (thioredoxin) (EC 1.11.1.16), encoded by (NP_880034.1 and NP_881387.1) or (NP_880429.1 and NP_881387.1) or (NP_881922.1 and NP_882066.1).

ATP-driven transport
- ATP [cytosol] + H2O [cytosol] + L-Threonine [extracellular space] -> ADP [cytosol] + H+ [cytosol] + Phosphate [cytosol] + L-Threonine [cytosol]. L-threonine transport via ABC system, encoded by NP_880041.1 and NP_880042.1 and NP_880043.1 and NP_880044.1 and NP_880053.1.

Tryptophan metabolism
- 2-Oxoglutarate + L-Tryptophan <-> L-Glutamate + Indolepyruvate in the cytosol. Tryptophan transaminase (EC 2.6.1.27), encoded by NP_879277.1 or NP_881027.1 or NP_881223.1 or NP_881446.1 or NP_882191.1.

Aminosugar metabolism
- H2O + UDP-N-acetyl-D-glucosamine -> N-Acetyl-D-mannosamine + H+ + UDP in the cytosol. UDP-N-acetyl-D-glucosamine 2-epimerase (Hydrolysis) (EC 5.1.3.7), encoded by NP_878992.1.

UREA CYCLE
- 2 H+ + H2O + Urea -> CO2 + 2 Ammonium in the cytosol. Urease (EC 3.5.1.5), encoded by NP_881730.1 and NP_881731.1 and NP_881733.1.

Aromatic Compounds Degradation, Toluene Pathway
- H+ + NADH + O2 + Toluene -> H2O + NAD+ + Benzyl alcohol in the cytosol. Toluene monooxygenase  pWW0 (EC 1.14.13, 1.14.13.), no gene assigned.